Organism: Stenotrophomonas panacihumi. Proteins placed by automatic annotation (unreviewed entries).

Sub-pathway: 3-deoxy-D-manno-octulosonate from D-ribulose 5-phosphate
Step 2 of 3: 3-deoxy-8-phosphooctulonate synthase (EC 2.5.1.55). Genes: kdsA (ARC20_17250, A0A0R0B3M0)
  D-arabinose 5-phosphate + phosphoenolpyruvate + H2O = 3-deoxy-alpha-D-manno-2-octulosonate-8-phosphate + phosphate [RHEA:14053]

Pathway: 3-deoxy-D-manno-octulosonate biosynthesis (carbohydrate biosynthesis) in Stenotrophomonas panacihumi.
